Organism: Miscanthus sinensis
Source: MapMan bin assignment (PLAZA 5.0)

Component Mic60 (2):
Misin11G228300, Misin12G242100

Component Mic10 (3):
Misin06G031900, Misin01G013600, Misin16G010800

Component DGS1 (2):
Misin01G346400, Misin02G352000

MapMan bin: Lipid metabolism > glycerolipid biosynthesis > phosphatidylethanolamine > mitochondrial phosphatidylserine decarboxylation pathway > membrane juxtaposition-dependent route > MICOS complex
Identifier: 5.2.4.3.2.1
Parent bin: Lipid metabolism > glycerolipid biosynthesis > phosphatidylethanolamine > mitochondrial phosphatidylserine decarboxylation pathway > membrane juxtaposition-dependent route
Child terms with annotated genes: Lipid metabolism > glycerolipid biosynthesis > phosphatidylethanolamine > mitochondrial phosphatidylserine decarboxylation pathway > membrane juxtaposition-dependent route > MICOS complex > component Mic60 (2); Lipid metabolism > glycerolipid biosynthesis > phosphatidylethanolamine > mitochondrial phosphatidylserine decarboxylation pathway > membrane juxtaposition-dependent route > MICOS complex > component Mic10 (3); Lipid metabolism > glycerolipid biosynthesis > phosphatidylethanolamine > mitochondrial phosphatidylserine decarboxylation pathway > membrane juxtaposition-dependent route > MICOS complex > component DGS1 (2)
